Escherichia coli SJ7
====================

Carbohydrate-active enzymes of this genome, by CAZy family (locus or protein name [GenBank protein]).
Taxonomy ID: 562
Lineage: cellular organisms; Bacteria; Pseudomonadati; Pseudomonadota; Gammaproteobacteria; Enterobacterales; Enterobacteriaceae; Escherichia
Glycoside Hydrolases (GH) in 58 proteins; GlycosylTransferases (GT) in 44 proteins; Carbohydrate Esterases (CE) in 6 proteins; Carbohydrate-Binding Modules (CBM) in 8 proteins

GH1
  F7D02_01830 [QEX72146.1]
  F7D02_00630 [QEX71938.1]
  F7D02_05295 (fragment) [QEX72777.1]
  F7D02_08960 [QEX73395.1]
  F7D02_05300 (fragment) [QEX72778.1]
  F7D02_25365 (AscB) [QGJ07050.1]
GH2
  F7D02_08475 (UidA) [QEX73315.1]
  F7D02_16980 [QEX74829.1]
  F7D02_21865 (EbgA) [QGJ06405.1]
GH3
  F7D02_04780 (BglX) [QEX72681.1]
  F7D02_11970 (NagZ) [QEX73934.1]
GH4
  F7D02_07860 [QEX73205.1]
  F7D02_25570 (fragment) [QGJ07088.1]
  F7D02_27575 (MelA) [QGJ07453.1]
GH8
  F7D02_24405 (BcsZ) [QGJ06880.1]
GH13
  F7D02_06290 (AmyA) [QEX72918.1]
  F7D02_10265 [QEX73636.1]
  F7D02_19870 (TreC) [QEX75346.1]
  F7D02_26500 (MalS) [QGJ07264.1]
GH23
  F7D02_02765 (MltF) [QEX72308.1]
  F7D02_18700 (SltY) [QEX75136.1]
  F7D02_00275 (MltC) [QEX75486.1]
  F7D02_11200 (EmtA) [QEX73797.1]
GH23+CBM50+CBM50
  F7D02_17605 (MltD) [QEX74940.1]
GH24
  F7D02_07020 [QEX73047.1]
  F7D02_09900 [QEX73566.1]
  F7D02_18940 [QEX75180.1]
  F7D02_10700 [QEX73712.1]
  F7D02_13205 [QEX74147.1]
  F7D02_11725 [QEX73892.1]
  F7D02_14610 [QEX74403.1]
  F7D02_15925 [QEX74633.1]
  F7D02_23775 [QGJ06762.1]
  F7D02_12820 [QEX74088.1]
GH25
  F7D02_04930 [QEX72709.1]
GH31
  F7D02_24575 (YihQ) [QGJ06912.1]
  F7D02_25715 (YicI) [QGJ07113.1]
GH32
  F7D02_03745 [QEX72485.1]
GH37
  F7D02_11180 [QEX73793.1]
  F7D02_24345 (TreF) [QGJ06868.1]
GH38
  F7D02_14900 (MngB) [QEX74448.1]
GH63
  F7D02_21885 [QGJ06409.1]
GH65
  F7D02_10230 (YcjT) [QEX73629.1]
GH73
  F7D02_12095 (FlgJ) [QEX73959.1]
GH77
  F7D02_23485 (MalQ) [QGJ06711.1]
GH102
  F7D02_01285 (MltA) [QEX72046.1]
GH103
  F7D02_01905 (MltB) [QEX72161.1]
GH104
  F7D02_02570 [QEX72275.1]
GH186
  F7D02_12255 (MdoG) [QEX75594.1]
  F7D02_09530 (OpgD) [QEX73501.1]
GHnc
  F7D02_00955 [QEX71990.1]
  F7D02_26495 [QGJ07263.1]
  F7D02_20895 (EtgA) [QGJ07470.1]
  F7D02_28280 [QJQ71670.1]
GT2
  F7D02_05140 (WcaA) [QEX72747.1]
  F7D02_04225 (ArnC) [QEX72578.1]
  F7D02_05160 (WcaE) [QEX72751.1]
  F7D02_05270 [QEX72772.1]
  F7D02_12370 (PgaC) [QEX74009.1]
  F7D02_12250 (MdoH) [QEX73989.1]
  F7D02_16900 [QEX74815.1]
  F7D02_24415 (BcsA) [QGJ06882.1]
  F7D02_25990 (WaaH) [QGJ07165.1]
GT4
  F7D02_05185 (WcaI) [QEX72755.1]
  F7D02_05150 (WcaC) [QEX72749.1]
  F7D02_05215 (WcaL) [QEX72761.1]
  F7D02_25950 [QGJ07157.1]
  F7D02_25925 [QGJ07152.1]
  F7D02_28100 [QJQ71633.1]
GT5
  F7D02_23560 (GlgA) [QGJ06723.1]
GT8
  F7D02_25935 (WaaO) [QGJ07154.1]
  F7D02_25945 [QGJ07156.1]
GT9
  F7D02_25960 (RfaC) [QGJ07159.1]
  F7D02_25965 (RfaF) [QGJ07160.1]
  F7D02_25920 (RfaQ) [QGJ07151.1]
GT19
  F7D02_17755 (LpxB) [QEX74963.1]
GT20
  F7D02_06705 (OtsA) [QEX72993.1]
GT26
  F7D02_25005 (RffM) [QGJ06986.1]
GT28
  F7D02_18200 (MurG) [QEX75047.1]
GT30
  F7D02_25915 [QGJ07150.1]
GT35
  F7D02_23490 (MalP) [QGJ06712.1]
  F7D02_23555 [QGJ06722.1]
GT51
  F7D02_02970 (PbpC) [QEX72345.1]
  F7D02_17915 (MrcB) [QEX74993.1]
  F7D02_22550 (MtgA) [QGJ06535.1]
  F7D02_23385 (MrcA) [QGJ06691.1]
GT56
  F7D02_25015 (RffT) [QGJ06988.1]
GT83
  F7D02_04210 (ArnT) [QEX72575.1]
GT119
  F7D02_15365 (MrdB) [QEX74526.1]
  F7D02_18205 (FtsW) [QEX75048.1]
GT120
  F7D02_25010 (WzyE) [QGJ06987.1]
GT121
  F7D02_25955 (RfaL) [QGJ07158.1]
GT130
  F7D02_05275 (WzY) [QEX72773.1]
GTnc
  F7D02_15725 (NrfB) [QEX74595.1]
  F7D02_06045 (Nleb2) [QEX72879.1]
  F7D02_14475 (Nleb2) [QEX74379.1]
  F7D02_20510 (NleB) [QEX75458.1]
  F7D02_00215 (NleB) [QEX71867.1]
CE4+GH153
  F7D02_12365 (PgaB) [QEX74008.1]
CE8
  F7D02_14700 [QEX74417.1]
CE9
  F7D02_15165 (NagA) [QEX74494.1]
  F7D02_22180 (NagA) [QGJ06465.1]
CE11
  F7D02_18170 (LpxC) [QEX75041.1]
CEnc
  F7D02_19570 [QEX75291.1]
CBM34+GH13
  F7D02_16720 (MalZ) [QEX74782.1]
CBM48+GH13
  F7D02_23570 (GlgX) [QGJ06725.1]
  F7D02_23575 (GlgB) [QGJ06726.1]
CBM50
  F7D02_02085 (KbP) [QEX72192.1]
  F7D02_01660 (NlpD) [QEX72115.1]
  F7D02_00815 [QEX71972.1]
  F7D02_07265 (MepM) [QEX73091.1]